L-homocysteine biosynthesis in Zobellia amurskyensis

Class: Amino-acid biosynthesis. Proteins placed by automatic annotation (unreviewed entries).

Sub-pathway: L-homocysteine from S-adenosyl-L-homocysteine
Step 1 of 1: adenosylhomocysteinase (EC 3.13.2.1). Genes: ahcY (D9O36_05720, A0A7X3D1D6)
  S-adenosyl-L-homocysteine + H2O = L-homocysteine + adenosine [RHEA:21708]
